Solute transport > carrier-mediated transport > CDF superfamily > CaCA family
Anthoceros agrestis, MapMan bin assignment (PLAZA 5.0)

Identifier: 24.2.9.1
Parent bin: Solute transport > carrier-mediated transport > CDF superfamily
Child terms with annotated genes: Solute transport > carrier-mediated transport > CDF superfamily > CaCA family > cation antiporter (CAX) (1); Solute transport > carrier-mediated transport > CDF superfamily > CaCA family > cation:calcium cation exchanger (CCX) (2); Solute transport > carrier-mediated transport > CDF superfamily > CaCA family > magnesium cation:proton antiporter (MHX) (2); Solute transport > carrier-mediated transport > CDF superfamily > CaCA family > cation exchanger (NCL/EF-CAX) (2)

Solute transport > carrier-mediated transport > CDF superfamily > CaCA family > cation antiporter (CAX) (1):
AagrBONN_evm.TU.Sc2ySwM_362.2953

Solute transport > carrier-mediated transport > CDF superfamily > CaCA family > cation:calcium cation exchanger (CCX) (2):
AagrBONN_evm.TU.Sc2ySwM_117.342, AagrBONN_evm.TU.Sc2ySwM_228.4130

Solute transport > carrier-mediated transport > CDF superfamily > CaCA family > magnesium cation:proton antiporter (MHX) (2):
AagrBONN_evm.TU.Sc2ySwM_344.5359, AagrBONN_evm.TU.Sc2ySwM_368.1084

Solute transport > carrier-mediated transport > CDF superfamily > CaCA family > cation exchanger (NCL/EF-CAX) (2):
- AagrBONN_evm.TU.Sc2ySwM_368.2517
- AagrBONN_evm.TU.Sc2ySwM_228.3687
